One subsystem of AGORA2 Lachnospiraceae bacterium 2 1 58FAA, a genome-scale metabolic model of Lachnospiraceae bacterium 2 1 58FAA, version 2.01: 172 reactions and 6 genes.
Reactions are grouped by the subsystem they have in other AGORA2 strains.

- 1-hydroxy S-ibuprofen-glucuronide + H2O => 1-hydroxy S-ibuprofen + D-glucuronate + H+ in the cytoplasm. 1-hydroxy S-ibuprofen beta-glucuronidase, encoded by 658082.3.2458_56.peg.
- 1-OH-midazolam-glucuronide + H2O => 1-OH-midazolam + D-glucuronate in the cytoplasm. 1-OH-midazolam-glucuronide beta-glucuronidase, encoded by 658082.3.2458_56.peg.
- 2-hydroxy-atorvastatin-acyl-glucuronide + H2O => 2-hydroxy-atorvastatin-acid / ortho-hydroxy-atorvastatin acid + D-glucuronate + H+ in the cytoplasm. 2-hydroxy-atorvastatin-acyl-glucuronide beta-glucuronidase, encoded by 658082.3.2458_56.peg.
- 2-hydroxy-atorvastatin-lactone-glucuronide + H2O => 2-hydroxy-atorvastatin-lactone / ortho-hydroxy-atorvastatin lactone + D-glucuronate in the cytoplasm. 2-hydroxy-atorvastatin-lactone-glucuronide beta-glucuronidase, encoded by 658082.3.2458_56.peg.
- 2-hydroxy S-ibuprofen-glucuronide + H2O => 2-hydroxy-S-ibuprofen + D-glucuronate + H+ in the cytoplasm. 2-hydroxy-S-ibuprofen beta-glucuronidase, encoded by 658082.3.2458_56.peg.
- 2-Hydroxy Carbamazepine Glucuronide + H2O => 2-Hydroxycarbamazepine + D-glucuronate in the cytoplasm. 2-Hydroxy Carbamazepine Glucuronide beta-glucuronidase, encoded by 658082.3.2458_56.peg.
- 2-Hydroxymetronidazole Glucuronide + H2O => 2-Hydroxymetronidazole + D-glucuronate in the cytoplasm. 2-Hydroxymetronidazole Glucuronide beta-glucuronidase, encoded by 658082.3.2458_56.peg.
- 3-hydroxy S-ibuprofen-glucuronide + H2O => 3-hydroxy S-ibuprofen + D-glucuronate + H+ in the cytoplasm. 3-hydroxy S-ibuprofen beta-glucuronidase, encoded by 658082.3.2458_56.peg.
- 3-Hydroxy Carbamazepine Glucuronide + H2O => 3-Hydroxycarbamazepine + D-glucuronate in the cytoplasm. 3-Hydroxy Carbamazepine Glucuronide beta-glucuronidase, encoded by 658082.3.2458_56.peg.
- 3-Hydroxydesloratadine Glucuronide + H2O => 3-Hydroxydesloratadine + D-glucuronate in the cytoplasm. 3-Hydroxydesloratadine Glucuronide beta-glucuronidase, encoded by 658082.3.2458_56.peg.
- 3-Hydroxy N-Desethylamiodarone Glucuronide (3-Hydroxy_MDEA_Glc) (M15) + H2O => 3-Hydroxy N-Desethylamiodarone (3-Hydroxy_MDEA) (M8) + D-glucuronate in the cytoplasm. 3-Hydroxy N-Desethylamiodarone Glucuronide (3-Hydroxy_MDEA_Glc) (M15) beta-glucuronidase, encoded by 658082.3.2458_56.peg.
- 3-Hydroxymorphinan O-Glucuronide + H2O => 3-Hydroxymorphinan + D-glucuronate in the cytoplasm. 3-Hydroxymorphinan O-Glucuronide beta-glucuronidase, encoded by 658082.3.2458_56.peg.
- 4-Dehydroxytempol 1-O-Glucuronide + H2O => 4-Dehydroxytempol + D-glucuronate + H+ in the cytoplasm. 4-Dehydroxytempol 1-O-Glucuronide beta-glucuronidase, encoded by 658082.3.2458_56.peg.
- 4-OH-midazolam-glucuronide + H2O => 4-OH-midazolam + D-glucuronate in the cytoplasm. 4-OH-midazolam-glucuronide beta-glucuronidase, encoded by 658082.3.2458_56.peg.
- 4-Hydroxydiclofenac Glucuronide + H2O => 4-Hydroxydiclofenac + D-glucuronate + H+ in the cytoplasm. 4-Hydroxydiclofenac Glucuronide beta-glucuronidase, encoded by 658082.3.2458_56.peg.
- 4-Hydroxybenzyl Ketoprofen Glucuronide + H2O => 4-Hydroxybenzyl Ketoprofen + D-glucuronate + H+ in the cytoplasm. 4-Hydroxybenzyl Ketoprofen Glucuronide beta-glucuronidase, encoded by 658082.3.2458_56.peg.
- 4-Hydroxy Levamisole Glucuronide + H2O => 4-Hydroxy Levamisole (M1) + D-glucuronate in the cytoplasm. 4-Hydroxy Levamisole Glucuronide beta-glucuronidase, encoded by 658082.3.2458_56.peg.
- 4-Hydroxymethamphetamine Glucuronide + H2O => 4-Hydroxymethamphetamine + D-glucuronate + H+ in the cytoplasm. 4-Hydroxymethamphetamine Glucuronide beta-glucuronidase, encoded by 658082.3.2458_56.peg.
- 4-Hydroxypropranolol Glucuronide + H2O => 4-Hydroxypropanolol + D-glucuronate in the cytoplasm. 4-Hydroxypropranolol Glucuronide beta-glucuronidase, encoded by 658082.3.2458_56.peg.
- 4-Hydroxy Triazolam Glucuronide + H2O => 4-Hydroxytriazolam + D-glucuronate in the cytoplasm. 4-Hydroxy Triazolam Glucuronide beta-glucuronidase, encoded by 658082.3.2458_56.peg.
- 4-Hydroxyvoriconazole Glucuronide + H2O => 4-Hydroxyvoriconazole + D-glucuronate + H+ in the cytoplasm. 4-Hydroxyvoriconazole Glucuronide beta-glucuronidase, encoded by 658082.3.2458_56.peg.
- 5-hydroxy-fluvastatin-glucuronide + H2O => 5-hydroxy-fluvastatin + D-glucuronate in the cytoplasm. 5-hydroxy-fluvastatin-glucuronide beta-glucuronidase, encoded by 658082.3.2458_56.peg.
- 5-Hydroxy-Sulfapyridine-O-Glucuronide + H2O => 5-Hydroxy-Sulfapyridine + D-glucuronate + H+ in the cytoplasm. 5-Hydroxy-Sulfapyridine-O-Glucuronide beta-glucuronidase, encoded by 658082.3.2458_56.peg.
- 6-beta-OH-gliclazide-glucuronide + H2O => 6-beta-OH-gliclazide + D-glucuronate in the cytoplasm. 6-beta-OH-gliclazide-glucuronide beta-glucuronidase, encoded by 658082.3.2458_56.peg.
- 6-hydroxy-fluvastatin-glucuronide + H2O => 6-hydroxy-fluvastatin + D-glucuronate in the cytoplasm. 6-hydroxy-fluvastatin-glucuronide beta-glucuronidase, encoded by 658082.3.2458_56.peg.
- 7-beta-OH-gliclazide-glucuronide + H2O => 7-beta-OH-gliclazide + D-glucuronate in the cytoplasm. 7-beta-OH-gliclazide beta-glucuronidase, encoded by 658082.3.2458_56.peg.
- 7-hydroxy-Efavirenz Glucuronide + H2O => 7-hydroxy-Efavirenz + D-glucuronate + H+ in the cytoplasm. 7-hydroxy-Efavirenz Glucuronide beta-glucuronidase, encoded by 658082.3.2458_56.peg.
- 8,14-Dihydroxyefavirenz Glucuronide + H2O => 8,14-Dihydroxyefavirenz + D-glucuronate + H+ in the cytoplasm. 8 14-Dihydroxyefavirenz Glucuronide beta-glucuronidase, encoded by 658082.3.2458_56.peg.
- 8-hydroxy-Efavirenz Glucuronide + H2O => 8-hydroxy-Efavirenz + D-glucuronate + H+ in the cytoplasm. 8-hydroxy-Efavirenz Glucuronide beta-glucuronidase, encoded by 658082.3.2458_56.peg.
- Acetaminophen glucuronide + H2O => acetaminophen/ paracetamol + D-glucuronate in the cytoplasm. Acetaminophen glucuronide beta-glucuronidase, encoded by 658082.3.2458_56.peg.
- Acetaminophen Glucuronide + H2O => acetaminophen/ paracetamol + D-glucuronate in the cytoplasm. Acetaminophen Glucuronide beta-glucuronidase, encoded by 658082.3.2458_56.peg.
- Acetyl 4-Aminobenzoylglycine Glucuronide + H2O => Acetyl 4-Aminobenzoylglycine + D-glucuronate in the cytoplasm. Acetyl 4-Aminobenzoylglycine Glucuronide beta-glucuronidase, encoded by 658082.3.2458_56.peg.
- 4-Hydroxyalprazolam Glucuronide + H2O => 4-Hydroxyalprazolam + D-glucuronate in the cytoplasm. 4-Hydroxyalprazolam Glucuronide beta-glucuronidase, encoded by 658082.3.2458_56.peg.
- Alpha-Hydroxyalprazolam Glucuronide + H2O => Alpha-Hydroxyalprazolam + D-glucuronate in the cytoplasm. Alpha-Hydroxyalprazolam Glucuronide beta-glucuronidase, encoded by 658082.3.2458_56.peg.
- Desmethylalfentanil Glucuronide (AM14 Glucuronide) + H2O => Desmethylalfentanil (AM14) + D-glucuronate + H+ in the cytoplasm. Desmethylalfentanil Glucuronide (AM14 Glucuronide) beta-glucuronidase, encoded by 658082.3.2458_56.peg.
- AM1c-glucuronide (cyclosporine) + H2O => AM1c (cyclosporine) + D-glucuronate in the cytoplasm. AM1c-glucuronide (cyclosporine) beta-glucuronidase, encoded by 658082.3.2458_56.peg.
- N-(4-Hydroxyphenyl)Propanamide Glucuronide (AM5 Glucuronide) + H2O => N-(4-Hydroxyphenyl)Propanamide (AM5) + D-glucuronate + H+ in the cytoplasm. N-(4-Hydroxyphenyl)Propanamide Glucuronide (AM5 Glucuronide) beta-glucuronidase, encoded by 658082.3.2458_56.peg.
- Desmethylnoralfentanil Glucuronide (AM6 Glucuronide) + H2O => Desmethylnoralfentanil (AM6) + D-glucuronate + H+ in the cytoplasm. Desmethylnoralfentanil Glucuronide (AM6 Glucuronide) beta-glucuronidase, encoded by 658082.3.2458_56.peg.
- Carboxylamiodarone Glucuronide (M19) + H2O => Carboxylamiodarone (M12) + D-glucuronate + H+ in the cytoplasm. Carboxylamiodarone Glucuronide (M19) beta-glucuronidase, encoded by 658082.3.2458_56.peg.
- Amiodarone Glucuronide (M16) + H2O => Amiodarone + D-glucuronate + H+ in the cytoplasm. Amiodarone Glucuronide (M16) beta-glucuronidase, encoded by 658082.3.2458_56.peg.
- Amantadine M6 Glucuronide + H2O => Oxidation Product Of M3 M6 + D-glucuronate in the cytoplasm. Amantadine M6 Glucuronide beta-glucuronidase, encoded by 658082.3.2458_56.peg.
- 4-Aminobenzoylglycine Glucuronide + H2O => 4-Aminobenzoylglycine + D-glucuronate in the cytoplasm. 4-Aminobenzoylglycine Glucuronide beta-glucuronidase, encoded by 658082.3.2458_56.peg.
- atorvastatin-acyl-glucuronide / G2 => atorvastatin-lactone + D-glucuronate in the cytoplasm. atorvastatin-acyl-glucuronide / G2 beta-glucuronidase, encoded by 658082.3.2458_56.peg.
- atorvastatin-ether-glucuronide -G1 + 2 H2O => atorvastatin-acid + 2 D-glucuronate in the cytoplasm. atorvastatin-ether-glucuronide -G1 beta-glucuronidase, encoded by 658082.3.2458_56.peg.
- atorvastatin-lactone-ether-glucuronide / G3 + H2O => atorvastatin-lactone + D-glucuronate in the cytoplasm. atorvastatin-lactone-ether-glucuronide / G3 beta-glucuronidase, encoded by 658082.3.2458_56.peg.
- Bis-(P-Hydroxy-Phenyl)-Pyridyl-2-Methane Glucuronide + H2O => (Bis-(P-Hydroxyphenyl)-Pyridyl-2-Methane + D-glucuronate + H+ in the cytoplasm. Bis-(P-Hydroxy-Phenyl)-Pyridyl-2-Methane Glucuronide beta-glucuronidase, encoded by 658082.3.2458_56.peg.
- BILR M10 + H2O => BILR 355 + D-glucuronate + H+ in the cytoplasm. BILR M10 beta-glucuronidase, encoded by 658082.3.2458_56.peg.
- BILR M12 + H2O => BILR M7 + D-glucuronate + H+ in the cytoplasm. BILR M12 beta-glucuronidase, encoded by 658082.3.2458_56.peg.
- BILR M15 + H2O => BILR M14 + D-glucuronate + H+ in the cytoplasm. BILR M15 beta-glucuronidase, encoded by 658082.3.2458_56.peg.
- BILR M16 + H2O => BILR 355 + D-glucuronate + H+ in the cytoplasm. BILR M16 beta-glucuronidase, encoded by 658082.3.2458_56.peg.
- Bosentan Glucuronide + H2O => Bosentan + D-glucuronate + H+ in the cytoplasm. Bosentan Glucuronide beta-glucuronidase, encoded by 658082.3.2458_56.peg.
- Benzoic Acid Glucuronide + H2O => benzoate + D-glucuronate + H+ in the cytoplasm. Benzoic Acid Glucuronide beta-glucuronidase, encoded by 658082.3.2458_56.peg.
- S-carboxy ibuprofen glucuronide + H2O => S-carboxy ibuprofen + D-glucuronate + H+ in the cytoplasm. S-carboxy ibuprofen beta-glucuronidase, encoded by 658082.3.2458_56.peg.
- Carbamazepine Glucuronide + H2O => Carbamazepine + D-glucuronate in the cytoplasm. Carbamazepine Glucuronide beta-glucuronidase, encoded by 658082.3.2458_56.peg.
- CD6168 Glucuronide + H2O => CD6168 + D-glucuronate + 2 H+ in the cytoplasm. CD6168 Glucuronide beta-glucuronidase, encoded by 658082.3.2458_56.peg.
- Chloramphenicol 3-Glucuronide + H2O => Chloramphenicol + D-glucuronate in the cytoplasm. Chloramphenicol 3-Glucuronide beta-glucuronidase, encoded by 658082.3.2458_56.peg.
- Chloramphenicol + H+ + NADPH <=> H2O + NADP+ + Nitrosochloramphenicol in the cytoplasm. Chloramphenicol Microbiota nitroreduction, encoded by 658082.3.176.peg.
- Carboxycelecoxib Glucuronide + H2O => Carboxycelecoxib + D-glucuronate + H+ in the cytoplasm. Carboxycelecoxib Glucuronide beta-glucuronidase, encoded by 658082.3.2458_56.peg.
- Celecoxib Glucuronide + H2O => Celecoxib + D-glucuronate in the cytoplasm. Celecoxib Glucuronide beta-glucuronidase, encoded by 658082.3.2458_56.peg.
- Clopidogrel Acyl-Beta-D-Glucuronide + H2O => Clopidogrel Carboxylic Acid + D-glucuronate in the cytoplasm. Clopidogrel Acyl-Beta-D-Glucuronide beta-glucuronidase, encoded by 658082.3.2458_56.peg.
- cerivastatin-M1-glucuronide + H2O => cerivastatin-M1 + D-glucuronate in the cytoplasm. cerivastatin-M1-glucuronide beta-glucuronidase, encoded by 658082.3.2458_56.peg.
- cerivastatin-M23-glucuronide + H2O => cerivastatin-M23 + D-glucuronate in the cytoplasm. cerivastatin-M23-glucuronide beta-glucuronidase, encoded by 658082.3.2458_56.peg.
- Clonazepam + 3 H+ + 3 NADPH <=> 7-Aminoclonazepam + 2 H2O + 3 NADP+ in the cytoplasm. Clonazepam Microbiota nitroreduction, encoded by 658082.3.176.peg.
- Deaminated Amiodarone Glucuronide (M14) + H2O => Deaminated Amiodarone (M5) + D-glucuronate in the cytoplasm. Deaminated Amiodarone Glucuronide (M14) beta-glucuronidase, encoded by 658082.3.2458_56.peg.
- Diclofenac Acyl Glucuronide + H2O => Diclofenac + D-glucuronate + H+ in the cytoplasm. Diclofenac Acyl Glucuronide beta-glucuronidase, encoded by 658082.3.2458_56.peg.
- Di-N-Desethylamiodarone Glucuronide Conjugate (DDEA_Glc) + H2O => Di-N-Desethylamiodarone (DDEA) + D-glucuronate in the cytoplasm. Di-N-Desethylamiodarone Glucuronide Conjugate (DDEA_Glc) beta-glucuronidase, encoded by 658082.3.2458_56.peg.
- Desmethylastemozole Glucuronide + H2O => Desmethylastemizole + D-glucuronate in the cytoplasm. Desmethylastemozole Glucuronide beta-glucuronidase, encoded by 658082.3.2458_56.peg.
- Gemcitabine + H2O + H+ => 2,2-Difluorodeoxyuridine + Ammonium in the cytoplasm. Cytidine Deaminase (Gemcitabine), encoded by 658082.3.1766.peg.
- Digoxin 16-Glucuronide + H2O => Digoxin + D-glucuronate + H+ in the cytoplasm. Digoxin 16-Glucuronide beta-glucuronidase, encoded by 658082.3.2458_56.peg.
- Deleobuvir Glucuronide + H2O => Deleobuvir + D-glucuronate + 2 H+ in the cytoplasm. Deleobuvir Glucuronide beta-glucuronidase, encoded by 658082.3.2458_56.peg.
- Donepezil Metabolite M11 + H2O => 6-O-Desmethyldonepezil + D-glucuronate in the cytoplasm. Donepezil Metabolite M11 beta-glucuronidase, encoded by 658082.3.2458_56.peg.
- Donepezil Metabolite M12 + H2O => 5-O-Desmethyl Donepezil + D-glucuronate in the cytoplasm. Donepezil Metabolite M12 beta-glucuronidase, encoded by 658082.3.2458_56.peg.
- Donepezil Metabolite M13 + H2O => Donepezil Metabolite M9 + D-glucuronate in the cytoplasm. Donepezil Metabolite M13 beta-glucuronidase, encoded by 658082.3.2458_56.peg.
- Donepezil Metabolite M14 + H2O => Donepezil Metabolite M9 + D-glucuronate in the cytoplasm. Donepezil Metabolite M14 beta-glucuronidase, encoded by 658082.3.2458_56.peg.
- Etravarine Dihydroxylated Glucuronide + H2O => Etravarine Dihydroxylated (M4, M5, M6) + D-glucuronate + H+ in the cytoplasm. Etravarine Dihydroxylated Glucuronide beta-glucuronidase, encoded by 658082.3.2458_56.peg.
- Dihydroxyvoriconazole Glucuronide + H2O => Dihydroxyvoriconazole + D-glucuronate + H+ in the cytoplasm. Dihydroxyvoriconazole Glucuronide beta-glucuronidase, encoded by 658082.3.2458_56.peg.
- Dextrorphan O-Glucuronide + H2O => Dextrorphan + D-glucuronate + H+ in the cytoplasm. Dextrorphan O-Glucuronide beta-glucuronidase, encoded by 658082.3.2458_56.peg.
- Efavirenz Glucuronide + H2O => Efavirenz + D-glucuronate + H+ in the cytoplasm. Efavirenz Glucuronide beta-glucuronidase, encoded by 658082.3.2458_56.peg.
- Eltrombopag Glucuronide (M2) + H2O => Eltrombopag + D-glucuronate + H+ in the cytoplasm. Eltrombopag Glucuronide (M2) beta-glucuronidase, encoded by 658082.3.2458_56.peg.
- Eltrombopag M4 (Glucuronide Conjugate) + H2O => D-glucuronate + H+ + Sb_Y (Intermediate Of M4) in the cytoplasm. Eltrombopag M4 (Glucuronide Conjugate) beta-glucuronidase, encoded by 658082.3.2458_56.peg.
- 17beta-estradiol 3-glucosiduronic acid + H2O => Estradiol c + D-glucuronate + H+ in the cytoplasm. Estradiol-17-glucuronide beta-glucuronidase, encoded by 658082.3.2458_56.peg.
- 16-Glucuronide-estriol + H2O => Estriol c + D-glucuronate + H+ in the cytoplasm. Estriol-16-glucuronide beta-glucuronidase, encoded by 658082.3.2458_56.peg.
- estrone 3-glucosiduronic acid + H2O => Estrone cytosol + D-glucuronate + H+ in the cytoplasm. Estrone-3-glucuronide beta-glucuronidase, encoded by 658082.3.2458_56.peg.
- Ezetimibe Glucuronide + H2O => Ezetimibe + D-glucuronate in the cytoplasm. Ezetimibe Glucuronide beta-glucuronidase, encoded by 658082.3.2458_56.peg.
- fluvstatin-glucuronide + H2O => fluvastatin + D-glucuronate in the cytoplasm. fluvstatin-glucuronide beta-glucuronidase, encoded by 658082.3.2458_56.peg.
- des-isopropyl-dihydro-fluvastatin-tetranor-glucuronide + H2O => des-isopropyl-dihydro-fluvastatin-tetranor + D-glucuronate in the cytoplasm. des-isopropyl-dihydro-fluvastatin-tetranor-glucuronide beta-glucuronidase, encoded by 658082.3.2458_56.peg.
- H2O + Lactulose => D-Fructose + D-Galactose in the extracellular. B-Galactosidase (Lactulose), Extracellular, encoded by 658082.3.1825_8.peg or 658082.3.2006_8.peg or 658082.3.3344_8.peg.
- Galantamine Glucuronide + H2O => D-glucuronate + Galantamine in the cytoplasm. Galantamine Glucuronide beta-glucuronidase, encoded by 658082.3.2458_56.peg.
- Gemfibrozil 1-O-Beta-Glucuronide + H2O => D-glucuronate + Gemfibrozil + H+ in the cytoplasm. Gemfibrozil 1-O-Beta-Glucuronide beta-glucuronidase, encoded by 658082.3.2458_56.peg.
- M3 Glucuronide + H2O => D-glucuronate + Gemfibrozil M3 (Benzoic Acid Metabolite) + H+ in the cytoplasm. M3 Glucuronide beta-glucuronidase, encoded by 658082.3.2458_56.peg.
- M2 Glucuronide + H2O => D-glucuronate + Gemfibrozil M2 (Benzyl Alcohol Metabolite) + H+ in the cytoplasm. M2 Glucuronide beta-glucuronidase, encoded by 658082.3.2458_56.peg.
- M1 Glucuronide + H2O => D-glucuronate + Gemfibrozil M1 (4-Ring Hydroxylated Metabolite) + H+ in the cytoplasm. M1 Glucuronide beta-glucuronidase, encoded by 658082.3.2458_56.peg.
- glucuronide-thiomethyl-acetaminophen conjugate + H2O => D-glucuronate + thiomethyl-conjugate-acetaminophen in the cytoplasm. glucuronide-thiomethyl-acetaminophen conjugate beta-glucuronidase, encoded by 658082.3.2458_56.peg.
- H2O + Hesperetin 3,7-Diglucuronide => D-glucuronate + Hesperetin 7-O-Glucuronide (Aglycone Of Hesperidin) in the cytoplasm. Hesperetin 3 7-Diglucuronide beta-glucuronidase, encoded by 658082.3.2458_56.peg.
- H2O + Hesperetin 7-O-Glucuronide (Aglycone Of Hesperidin) => D-glucuronate + Hesperetin in the cytoplasm. Hesperetin 7-O-Glucuronide (Aglycone Of Hesperidin) beta-glucuronidase, encoded by 658082.3.2458_56.peg.
- H2O + Hesperetin 3,7-Diglucuronide => D-glucuronate + Hesperetin 3-O-Glucuronide (Aglycone Of Hesperidin) in the cytoplasm. Hesperetin 3 7-Diglucuronide beta-glucuronidase, encoded by 658082.3.2458_56.peg.
- H2O + Hesperetin 3-O-Glucuronide (Aglycone Of Hesperidin) => D-glucuronate + Hesperetin in the cytoplasm. Hesperetin 3-O-Glucuronide (Aglycone Of Hesperidin) beta-glucuronidase, encoded by 658082.3.2458_56.peg.
- H2O + Hesperetin 3-O-Glucuronide 7-Sulfate => D-glucuronate + H+ + Hesperetin 7-O-Sulfate in the cytoplasm. Hesperetin 3-O-Glucuronide 7-Sulfate beta-glucuronidase, encoded by 658082.3.2458_56.peg.
- H2O + Hesperetin 7-O-Glucuronide 3-Sulfate => D-glucuronate + H+ + Hesperetin 3-O-Sulfate in the cytoplasm. Hesperetin 7-O-Glucuronide 3-Sulfate beta-glucuronidase, encoded by 658082.3.2458_56.peg.
- H2O + ibuprofen acyl glucuronide => D-glucuronate + H+ + ibuprofen-S in the cytoplasm. ibuprofen acyl glucuronide beta-glucuronidase, encoded by 658082.3.2458_56.peg.
- H2O + Indomethacin Glucuronide => D-glucuronate + H+ + Indomethacin in the cytoplasm. Indomethacin Glucuronide beta-glucuronidase, encoded by 658082.3.2458_56.peg.
- H2O + Indanyl Glucuronide M1 => D-glucuronate + H+ + Indinavir in the cytoplasm. Indanyl Glucuronide M1 beta-glucuronidase, encoded by 658082.3.2458_56.peg.
- H2O + Isosorbide 5-Mononitrate 2-Beta-D-Glucuronide => D-glucuronate + Isosorbide 5-Mononitrate in the cytoplasm. Isosorbide 5-Mononitrate 2-Beta-D-Glucuronide beta-glucuronidase, encoded by 658082.3.2458_56.peg.
- H2O + Ketoprofen Glucuronide => D-glucuronate + H+ + Ketoprofen (2-(3-Benzoylphenyl)Propionic Acid) in the cytoplasm. Ketoprofen Glucuronide beta-glucuronidase, encoded by 658082.3.2458_56.peg.
- H2O + Losartan-N1-glucuronide => D-glucuronate + H+ + Losartan in the cytoplasm. Losartan-N1-glucuronide beta-glucuronidase, encoded by 658082.3.2458_56.peg.
- H2O + Losartan-M4 (glucuronide derivative) => D-glucuronate + H+ + Losartan-E3174/ losartan-M6 in the cytoplasm. Losartan-M4 (glucuronide derivative) beta-glucuronidase, encoded by 658082.3.2458_56.peg.
- H2O + Losartan-N2-glucuronide / Losartan-M7 => D-glucuronate + H+ + Losartan in the cytoplasm. Losartan-N2-glucuronide / Losartan-M7 beta-glucuronidase, encoded by 658082.3.2458_56.peg.
- H2O + Midazolam-Glucuronide => D-glucuronate + H+ + Midazolam in the cytoplasm. Midazolam-glucuronide beta-glucuronidase, encoded by 658082.3.2458_56.peg.
- H2O + Midazolam Glucuronide => D-glucuronate + Midazolam in the cytoplasm. Midazolam Glucuronide beta-glucuronidase, encoded by 658082.3.2458_56.peg.
- H2O + Misonidazole Glucuronide => D-glucuronate + Misonidazole in the cytoplasm. Misonidazole Glucuronide beta-glucuronidase, encoded by 658082.3.2458_56.peg.
- H2O + Morphine 3-Glucuronide => D-glucuronate + H+ + Morphine in the cytoplasm. Morphine 3-Glucuronide beta-glucuronidase, encoded by 658082.3.2458_56.peg.
- H2O + Morphine 6-Glucuronide => D-glucuronate + H+ + Morphine in the cytoplasm. Morphine 6-Glucuronide beta-glucuronidase, encoded by 658082.3.2458_56.peg.
- H2O + Metronidazole Beta-D-Glucuronide => D-glucuronate + Metronidazole in the cytoplasm. Metronidazole Beta-D-Glucuronide beta-glucuronidase, encoded by 658082.3.2458_56.peg.
- H2O + Nisoldipine (M5) Glucuronide => D-glucuronate + H+ + Nisoldipine (M5) in the cytoplasm. Nisoldipine (M5) Glucuronide beta-glucuronidase, encoded by 658082.3.2458_56.peg.
- H2O + H+ + Norverapamil Glucuronide => D-glucuronate + Norverapamil in the cytoplasm. Norverapamil Glucuronide beta-glucuronidase, encoded by 658082.3.2458_56.peg.
- 3 H+ + 3 NADPH + Nitrazepam, Benzalin, Neozepam <=> 7-Amino Nitrozepam + 2 H2O + 3 NADP+ in the cytoplasm. Nitrazepam Microbiota nitroreduction, encoded by 658082.3.176.peg.
- N-Hydroxylated Phenacetin Glucuronide + H2O => N-Hydroxylated Phenacetin + D-glucuronate in the cytoplasm. N-Hydroxylated Phenacetin Glucuronide beta-glucuronidase, encoded by 658082.3.2458_56.peg.
- H2O + O-Desmethylepigalantamine Glucuronide => D-glucuronate + O-Desmethylepigalantamine in the cytoplasm. O-Desmethylepigalantamine Glucuronide beta-glucuronidase, encoded by 658082.3.2458_56.peg.
- H2O + O-Desmethylgalantamine Glucuronide => D-glucuronate + O-Desmethylgalantamine in the cytoplasm. O-Desmethylgalantamine Glucuronide beta-glucuronidase, encoded by 658082.3.2458_56.peg.
- H2O + Etravarine Monohydroxylated Glucuronide (M7) => D-glucuronate + H+ + Etravarine Monohydroxylated (M1, M2, M3) in the cytoplasm. Etravarine Monohydroxylated Glucuronide (M7) beta-glucuronidase, encoded by 658082.3.2458_56.peg.
- H2O + Phenobarbital O-Glucuronide => D-glucuronate + P-Hydroxyphenobarbital in the cytoplasm. Phenobarbital O-Glucuronide beta-glucuronidase, encoded by 658082.3.2458_56.peg.
- H2O + 3-(3-Hydroxyphenyl)Propionate Glucuronide => D-glucuronate + p-hydroxyphenylpropionic acid in the cytoplasm. 3-(3-Hydroxyphenyl)Propionate Glucuronide beta-glucuronidase, encoded by 658082.3.2458_56.peg.
- H2O + Phenacetin Glucuronide => N-Hydroxylated Phenacetin + D-glucuronate in the cytoplasm. Phenacetin Glucuronide beta-glucuronidase, encoded by 658082.3.2458_56.peg.
- H2O + Probenecid Acyl Beta-D-Glucuronide => D-glucuronate + H+ + Probenecid in the cytoplasm. Probenecid Acyl Beta-D-Glucuronide beta-glucuronidase, encoded by 658082.3.2458_56.peg.
- H2O + Prontosil Glucuronide => D-glucuronate + Prontosil in the cytoplasm. Prontosil Glucuronide beta-glucuronidase, encoded by 658082.3.2458_56.peg.
- H2O + Propranolol Glucuronide => D-glucuronate + Propranolol in the cytoplasm. Propranolol Glucuronide beta-glucuronidase, encoded by 658082.3.2458_56.peg.
- H2O + Paroxetine Mii Glucuronide => D-glucuronate + H+ + Paroxetine Mii in the cytoplasm. Paroxetine Mii Glucuronide beta-glucuronidase, encoded by 658082.3.2458_56.peg.
- H2O + Paroxetine Mi Glucuronide => D-glucuronate + H+ + Paroxetine Mi in the cytoplasm. Paroxetine Mi Glucuronide beta-glucuronidase, encoded by 658082.3.2458_56.peg.
- 2 H2O + pitavastatin-glucuronide => 2 D-glucuronate + 2 H+ + pitavastatin in the cytoplasm. pitavastatin-glucuronide beta-glucuronidase, encoded by 658082.3.2458_56.peg.
- H2O + pravastatin glucuronide => D-glucuronate + pravastatin in the cytoplasm. pravastatin glucuronide beta-glucuronidase, encoded by 658082.3.2458_56.peg.
- H2O + Lactam N-Glucuronide Of R406 => D-glucuronate + H+ + R406 in the cytoplasm. Lactam N-Glucuronide Of R406 beta-glucuronidase, encoded by 658082.3.2458_56.peg.
- H2O + Glucuronide R529 => D-glucuronate + H+ + R529 in the cytoplasm. Glucuronide R529 beta-glucuronidase, encoded by 658082.3.2458_56.peg.
- H2O + regorafenib-N-β-glucuronide => D-glucuronate + H+ + Regorafenib in the cytoplasm. Regorafenib-glucuronide beta-glucuronidase, encoded by 658082.3.2458_56.peg.
- H2O + Repaglinide Acyl-Beta-D-Glucuronide => D-glucuronate + H+ + Repaglinide in the cytoplasm. Repaglinide Acyl-Beta-D-Glucuronide beta-glucuronidase, encoded by 658082.3.2458_56.peg.
- H2O + SKF 104557 Carbamyl Glucuronide => CO2 + D-glucuronate + H+ + SKF 104557 (N-Despropyl Ropinirole) in the cytoplasm. SKF 104557 Carbamyl Glucuronide beta-glucuronidase, encoded by 658082.3.2458_56.peg.
- H2O + SKF 96990 Glucuronide => D-glucuronate + SKF 96990 in the cytoplasm. SKF 96990 Glucuronide beta-glucuronidase, encoded by 658082.3.2458_56.peg.
- H2O + SKF 89124 Glucuronide => D-glucuronate + Hydroxy Ropinirole in the cytoplasm. SKF 89124 Glucuronide beta-glucuronidase, encoded by 658082.3.2458_56.peg.
- 2 H2O + rosuvastatin-glucuronide => 2 D-glucuronate + 2 H+ + rosuvastatin in the cytoplasm. rosuvastatin-glucuronide beta-glucuronidase, encoded by 658082.3.2458_56.peg.
- H2O + SCH 488128 => Ezetimibe + D-glucuronate in the cytoplasm. SCH 488128 beta-glucuronidase, encoded by 658082.3.2458_56.peg.
- H2O + SCH 57871 Glucuronide => D-glucuronate + SCH 57871 in the cytoplasm. SCH 57871 Glucuronide beta-glucuronidase, encoded by 658082.3.2458_56.peg.
- H2O + Nw 1689 Acyl Glucuronide => D-glucuronate + H+ + Nw 1689 (N-Dealkylated Safinamide) in the cytoplasm. Nw 1689 Acyl Glucuronide beta-glucuronidase, encoded by 658082.3.2458_56.peg.
- H2O + Sulfathiazole Glucuronide => D-glucuronate + Sulfathiazole in the cytoplasm. Sulfathiazole Glucuronide beta-glucuronidase, encoded by 658082.3.2458_56.peg.
- H2O + simvastatin-acyl-glucuronide => D-glucuronate + H+ + simvastatin dihydroxy acid form in the cytoplasm. simvastatin-acyl-glucuronide beta-glucuronidase, encoded by 658082.3.2458_56.peg.
- H2O + 2-Sulfamoylacetylphenol Glucuronide => D-glucuronate + H+ + 2-Sulfamoylacetylphenol in the cytoplasm. 2-Sulfamoylacetylphenol Glucuronide beta-glucuronidase, encoded by 658082.3.2458_56.peg.
- H2O + SN38 glucuronide => D-glucuronate + H+ + SN-38 in the cytoplasm. SN38 glucuronide beta-glucuronidase, encoded by 658082.3.2458_56.peg.
- H2O + Sulfinpyrazone Glucuronide => D-glucuronate + Sulfinpyrazone in the cytoplasm. Sulfinpyrazone Glucuronide beta-glucuronidase, encoded by 658082.3.2458_56.peg.
- H2O + Sulfinpyrazone Sulfone Glucuronide => D-glucuronate + Sulfinpyrazone Sulfone in the cytoplasm. Sulfinpyrazone Sulfone Glucuronide beta-glucuronidase, encoded by 658082.3.2458_56.peg.
- H2O + Sitagliptin M3 (Ether Glucuronide Conjugate Of A Hydroxylated Derivative) => D-glucuronate + Sitagliptin in the cytoplasm. Sitagliptin M3 (Ether Glucuronide Conjugate Of A Hydroxylated Derivative) beta-glucuronidase, encoded by 658082.3.2458_56.peg.
- H2O + H+ + Sitagliptin M4 (N-Carbomyl Glucuronide Conjugate) => CO2 + D-glucuronate + Sitagliptin in the cytoplasm. Sitagliptin M4 (N-Carbomyl Glucuronide Conjugate) beta-glucuronidase, encoded by 658082.3.2458_56.peg.
- S-4-Hydroxywarfarin Glucuronate + H2O => S-4-Hydroxywarfarin + D-glucuronate + 2 H+ in the cytoplasm. S-4-Hydroxywarfarin Glucuronate beta-glucuronidase, encoded by 658082.3.2458_56.peg.
- S-6-Hydroxywarfarin Glucuronate + H2O => S-6-Hydroxywarfarin + D-glucuronate + 2 H+ in the cytoplasm. S-6-Hydroxywarfarin Glucuronate beta-glucuronidase, encoded by 658082.3.2458_56.peg.
- H2O + N-(2-Methyl-3-Chlorophenyl)-Anthranilic Acid => D-glucuronate + H+ + Tolfenamic Acid in the cytoplasm. N-(2-Methyl-3-Chlorophenyl)-Anthranilic Acid beta-glucuronidase, encoded by 658082.3.2458_56.peg.
- H2O + Troglitazone Glucuronide => D-glucuronate + Troglitazone in the cytoplasm. Troglitazone Glucuronide beta-glucuronidase, encoded by 658082.3.2458_56.peg.
- H2O + N-(2-Hydroxymethyl-3-Chlorophenyl)-Anthranilic Acid => D-glucuronate + H+ + Tolfenamic Acid 2 in the cytoplasm. N-(2-Hydroxymethyl-3-Chlorophenyl)-Anthranilic Acid beta-glucuronidase, encoded by 658082.3.2458_56.peg.
- H2O + N-(2-Hydroxymethyl-3-Chloro-4-Hydroxyphenyl)-Anthranilic Acid => D-glucuronate + H+ + Tolfenamic Acid 2A in the cytoplasm. N-(2-Hydroxymethyl-3-Chloro-4-Hydroxyphenyl)-Anthranilic Acid beta-glucuronidase, encoded by 658082.3.2458_56.peg.
- H2O + N-(2-Formyl-3-Chlorophenyl) Anthranilic Acid => D-glucuronate + H+ + Tolfenamic Acid 3 in the cytoplasm. N-(2-Formyl-3-Chlorophenyl) Anthranilic Acid beta-glucuronidase, encoded by 658082.3.2458_56.peg.
- H2O + Tolfenamic Acid M4A => D-glucuronate + H+ + Tolfenamic Acid 1A in the cytoplasm. Tolfenamic Acid M4A beta-glucuronidase, encoded by 658082.3.2458_56.peg.
- H2O + N-(2-Methyl-3- Chloro-4-Hydroxyphenyl)-Anthranilic Acid => D-glucuronate + H+ + Tolfenamic Acid 1A in the cytoplasm. N-(2-Methyl-3- Chloro-4-Hydroxyphenyl)-Anthranilic Acid beta-glucuronidase, encoded by 658082.3.2458_56.peg.
- H2O + Tolfenamic Acid M5A => D-glucuronate + Tolfenamic Acid 1B in the cytoplasm. Tolfenamic Acid M5A beta-glucuronidase, encoded by 658082.3.2458_56.peg.
- H2O + Tolfenamic Acid M5B => D-glucuronate + N-(2-Methyl-3-Chloro-5-Hydroxyphenyl)-Anthranilic Acid in the cytoplasm. Tolfenamic Acid M5B beta-glucuronidase, encoded by 658082.3.2458_56.peg.
- H2O + N-(2-Methyl-3-Chloro-5-Hydroxyphenyl)-Anthranilic Acid => D-glucuronate + H+ + Tolfenamic Acid 1B in the cytoplasm. N-(2-Methyl-3-Chloro-5-Hydroxyphenyl)-Anthranilic Acid beta-glucuronidase, encoded by 658082.3.2458_56.peg.
- H2O + N-(2-Carboxy-3-Chlorophenyl)-Anthranilic Acid => D-glucuronate + H+ + Tolfenamic Acid 4 in the cytoplasm. N-(2-Carboxy-3-Chlorophenyl)-Anthranilic Acid beta-glucuronidase, encoded by 658082.3.2458_56.peg.
- H2O + N-(2-Methyl-3-Chloro-4-Metoxyphenyl)-Anthranilic Acid => D-glucuronate + H+ + Tolfenamic Acid 1X in the cytoplasm. N-(2-Methyl-3-Chloro-4-Metoxyphenyl)-Anthranilic Acid beta-glucuronidase, encoded by 658082.3.2458_56.peg.
- H2O + Telmisartan Glucuronide => D-glucuronate + H+ + Telmisartan in the cytoplasm. Telmisartan Glucuronide beta-glucuronidase, encoded by 658082.3.2458_56.peg.
- H2O + Tolcapone N-Acetyl Amino Glucuronide => D-glucuronate + Tolcapone N-Acetyl Amino Metabolite in the cytoplasm. Tolcapone N-Acetyl Amino Glucuronide beta-glucuronidase, encoded by 658082.3.2458_56.peg.
- H2O + Tolcapone Amine Glucuronide => D-glucuronate + Tolcapone Amine Derivative in the cytoplasm. Tolcapone Amine Glucuronide beta-glucuronidase, encoded by 658082.3.2458_56.peg.
- H2O + Tolcapone 3-Beta-D-Glucuronide => D-glucuronate + Tolcapone in the cytoplasm. Tolcapone 3-Beta-D-Glucuronide beta-glucuronidase, encoded by 658082.3.2458_56.peg.
- H2O + Tempol 1-O-Glucuronide And 4-O-Glucoside => D-glucuronate + H+ + Tempol 4-O-Glucoside in the cytoplasm. Tempol 1-O-Glucuronide And 4-O-Glucoside beta-glucuronidase, encoded by 658082.3.2458_56.peg.
- H2O + Tempol 4-O-Glucuronide => D-glucuronate + H+ + Tempol Hydroxylamine in the cytoplasm. Tempol 4-O-Glucuronide beta-glucuronidase, encoded by 658082.3.2458_56.peg.
- H2O + thiomethyl-sulphoxide-acetaminophen-glucuronide => D-glucuronate + thiomethyl-sulphoxide-conjugate-acetaminophen in the cytoplasm. thiomethyl-sulphoxide-acetaminophen-glucuronide beta-glucuronidase, encoded by 658082.3.2458_56.peg.
- 2 S-Adenosyl-L-homocysteine + Eltrombopag M3 (Glucuronide Conjugate) + 4 H+ + 2 NADH => 2 S-Adenosyl-L-methionine + D-glucuronate + 2 NAD+ + Sb-611855 (Intermediate Of M3) in the cytoplasm. Eltrombopag M3 (Glucuronide Conjugate) beta-glucuronidase, encoded by 658082.3.2458_56.peg.
- S-Adenosyl-L-methionine + glucuronide-conjugate of 3-methoxy-acetaminophen + H2O => 3-methoxy-acetaminophen + S-Adenosyl-L-homocysteine + D-glucuronate + H+ in the cytoplasm. glucuronide-conjugate of 3-methoxy-acetaminophen beta-glucuronidase, encoded by 658082.3.2458_56.peg.

Subsystem: Drug metabolism